MapMan bin: Protein biosynthesis > translation initiation > Pre-Initiation Complex (PIC) module > eIF3 mRNA-to-PIC binding complex > component eIF3m
Species: Amborella trichopoda
Database: MapMan bin assignment (PLAZA 5.0)
Identifier: 17.4.1.3.13
Parent bin: Protein biosynthesis > translation initiation > Pre-Initiation Complex (PIC) module > eIF3 mRNA-to-PIC binding complex

Genes assigned to this bin (2):
- ATR0794G008
- ATR0827G178
